Organism: Olea europaea
Source: MapMan bin assignment (PLAZA 5.0)

Genes assigned to this bin (3):
- Oeu041991.1
- Oeu041994.1
- Oeu052145.1

MapMan bin: Vesicle trafficking > endocytic trafficking > clathrin-independent machinery > adapter protein (Flotillin)
Identifier: 22.4.5.1
Parent bin: Vesicle trafficking > endocytic trafficking > clathrin-independent machinery
